L-phenylalanine degradation in Pseudomonas protegens CHA0

Class: Amino-acid degradation. Proteins placed by automatic annotation (unreviewed entries).

Sub-pathway: acetoacetate and fumarate from L-phenylalanine
Step 1 of 6: phenylalanine 4-monooxygenase (EC 1.14.16.1). Genes: phhA (PFLCHA0_c16480, A0A2C9EIF3)
  (6R)-L-erythro-5,6,7,8-tetrahydrobiopterin + L-phenylalanine + O2 = (4aS,6R)-4a-hydroxy-L-erythro-5,6,7,8-tetrahydrobiopterin + L-tyrosine [RHEA:20273]
Step 4 of 6: homogentisate 1,2-dioxygenase (EC 1.13.11.5). Genes: hmgA (PFLCHA0_c09830, A0A2C9EGM7)
  homogentisate + O2 = 4-maleylacetoacetate + H(+) [RHEA:15449]

Not placed at a step:
Other members. Genes: fahA (PFLCHA0_c09840, A0A2C9EGK0)
